Organism: Nocardia wallacei. Proteins placed by automatic annotation (unreviewed entries).

Sub-pathway: D-ribose 5-phosphate from beta-D-ribopyranose
Step 2 of 2: ribokinase (EC 2.7.1.15). Genes: rbsK_2 (NWFMUON74_53890, A0A7G1KQW6)
  D-ribose + ATP = D-ribose 5-phosphate + ADP + H(+) [RHEA:13697]

Pathway: D-ribose degradation (carbohydrate metabolism) in Nocardia wallacei.
